One subsystem of Aeromonas_bestiarum_S12_bc12_testmultiplegenomes (TheMEMOLab/SalmonMicrobialGenomeAtlas_SMGA), a genome-scale metabolic model of Aeromonas bestiarum: 22 reactions and 19 genes.

1. oxidoreductase
   2-Octaprenyl-3-methyl-6-methoxy-1,4-benzoquinone + NADPH + O2 => H2O + NADP+ + 2-Octaprenyl-3-methyl-5-hydroxy-6-methoxy-1,4-benzoquinone  (cytosol)
   Genes: Aeromonas_bestiarum_S12_bc12__testmultiplegenomes.RAST.CDS.1018

2. 3-demethylubiquinone-9 3-o-methyltransferase
   S-Adenosyl-L-methionine + 2-Octaprenyl-3-methyl-5-hydroxy-6-methoxy-1,4-benzoquinone <=> S-Adenosyl-L-homocysteine + Ubiquinone-8  (cytosol)
   Genes: Aeromonas_bestiarum_S12_bc12__testmultiplegenomes.RAST.CDS.2065 or Aeromonas_bestiarum_S12_bc12__testmultiplegenomes.RAST.CDS.2065

3. Chorismate pyruvate lyase, EC 4.1.3.40
   chorismate => 4-hydroxybenzoate + Pyruvate  (cytosol)
   Genes: Aeromonas_bestiarum_S12_bc12__testmultiplegenomes.RAST.CDS.4323 or Aeromonas_bestiarum_S12_bc12__testmultiplegenomes.RAST.CDS.4545

4. Hydroxybenzoate octaprenyltransferase, EC 2.5.1.39
   4-hydroxybenzoate + all-trans-Octaprenyl diphosphate => 3-Octaprenyl-4-hydroxybenzoate + Diphosphate  (cytosol)
   Genes: Aeromonas_bestiarum_S12_bc12__testmultiplegenomes.RAST.CDS.4547 or Aeromonas_bestiarum_S12_bc12__testmultiplegenomes.RAST.CDS.4322

5. Octaprenyl-hydroxybenzoate decarboxylase, EC 4.1.1.98
   3-Octaprenyl-4-hydroxybenzoate + H+ => 2-Octaprenylphenol + CO2  (cytosol)
   Genes: Aeromonas_bestiarum_S12_bc12__testmultiplegenomes.RAST.CDS.4492

6. R04987
   2-Octaprenylphenol + H+ + NADPH + O2 => 2-Octaprenyl-6-hydroxyphenol + H2O + NADP+  (cytosol)
   Genes: Aeromonas_bestiarum_S12_bc12__testmultiplegenomes.RAST.CDS.2584

7. 2-octaprenyl-6-hydroxyphenol methylase, EC 2.1.1.222
   2-Octaprenyl-6-hydroxyphenol + S-Adenosyl-L-methionine => 2-Octaprenyl-6-methoxyphenol + S-Adenosyl-L-homocysteine + H+  (cytosol)
   Genes: Aeromonas_bestiarum_S12_bc12__testmultiplegenomes.RAST.CDS.2065 or Aeromonas_bestiarum_S12_bc12__testmultiplegenomes.RAST.CDS.2065

8. 2-octaprenyl-6-methoxyphenol hydroxylase (anaerobic)
   2-Octaprenyl-6-methoxyphenol + 2 ATP + 3 H2O + NAD+ => 2-Octaprenyl-6-methoxy-1,4-benzoquinol + 2 ADP + 3 H+ + NADH + 2 phosphate  (cytosol)

9. 2-Octaprenyl-6-methoxy-benzoquinol methylase, EC 2.1.1.201
   2-Octaprenyl-6-methoxy-1,4-benzoquinol + S-Adenosyl-L-methionine => 2-Octaprenyl-3-methyl-6-methoxy- 1,4-benzoquinol + S-Adenosyl-L-homocysteine + H+  (cytosol)
   Genes: Aeromonas_bestiarum_S12_bc12__testmultiplegenomes.RAST.CDS.4473

10. 2-Octaprenyl-3-methyl-6-methoxy-1,4-benzoquinol hydroxylase (anaerobic)
   2-Octaprenyl-3-methyl-6-methoxy- 1,4-benzoquinol + 2 ATP + 3 H2O + NAD+ => 2-Octaprenyl-3-methyl-5-hydroxy-6-methoxy-1,4-benzoquinol + 2 ADP + 3 H+ + NADH + 2 phosphate  (cytosol)

11. 3-Dimethylubiquinonol 3-methyltransferase, EC 2.1.1.64
   2-Octaprenyl-3-methyl-5-hydroxy-6-methoxy-1,4-benzoquinol + S-Adenosyl-L-methionine => S-Adenosyl-L-homocysteine + H+ + Ubiquinol-8  (cytosol)
   Genes: Aeromonas_bestiarum_S12_bc12__testmultiplegenomes.RAST.CDS.2065

12. rxn03396
   2-Octaprenyl-6-methoxyphenol + NADPH + O2 => 2-Octaprenyl-6-methoxy-1,4-benzoquinone + H2O + H+ + NADP+  (cytosol)
   Genes: Aeromonas_bestiarum_S12_bc12__testmultiplegenomes.RAST.CDS.2585

13. 2-Octaprenylphenol hydroxylase (anaerobic)
   2-Octaprenylphenol + 2 ATP + 3 H2O + NAD+ => 2-Octaprenyl-6-hydroxyphenol + 2 ADP + 3 H+ + NADH + 2 phosphate  (cytosol)

14. isochorismate synthase, EC 5.4.4.2
   chorismate <=> Isochorismate  (cytosol)
   Genes: Aeromonas_bestiarum_S12_bc12__testmultiplegenomes.RAST.CDS.2418 or (Aeromonas_bestiarum_S12_bc12__testmultiplegenomes.RAST.CDS.3966 or Aeromonas_bestiarum_S12_bc12__testmultiplegenomes.RAST.CDS.2418) or Aeromonas_bestiarum_S12_bc12__testmultiplegenomes.RAST.CDS.3966

15. 2-succinyl-5-enolpyruvyl-6-hydroxy-3-cyclohexene-1-carboxylic-acid synthase
   2-Oxoglutarate + H+ + Isochorismate => 2-Succinyl-5-enolpyruvyl-6-hydroxy-3-cyclohexene-1-carboxylate + CO2  (cytosol)
   Genes: Aeromonas_bestiarum_S12_bc12__testmultiplegenomes.RAST.CDS.3967 or Aeromonas_bestiarum_S12_bc12__testmultiplegenomes.RAST.CDS.3968

16. 2-succinyl-6-hydroxy-2,4-cyclohexadiene-1-carboxylate synthase, EC 4.2.99.20
   2-Succinyl-5-enolpyruvyl-6-hydroxy-3-cyclohexene-1-carboxylate => 2-Succinyl-6-hydroxy-2,4-cyclohexadiene-1-carboxylate + Pyruvate  (cytosol)
   Genes: Aeromonas_bestiarum_S12_bc12__testmultiplegenomes.RAST.CDS.3969

17. O-succinylbenzoate-CoA synthase, EC 4.2.1.113
   2-Succinyl-6-hydroxy-2,4-cyclohexadiene-1-carboxylate => H2O + o-Succinylbenzoate  (cytosol)
   Genes: Aeromonas_bestiarum_S12_bc12__testmultiplegenomes.RAST.CDS.3971

18. o-succinylbenzoate-CoA ligase, EC 6.2.1.26
   ATP + CoA + o-Succinylbenzoate => AMP + Diphosphate + O-Succinylbenzoyl-CoA  (cytosol)
   Genes: Aeromonas_bestiarum_S12_bc12__testmultiplegenomes.RAST.CDS.3972

19. 1,4-dihydroxy-2-naphthoyl-CoA synthase
   H+ + O-Succinylbenzoyl-CoA => 1,4-Dihydroxy-2-naphthoyl-CoA + H2O  (cytosol)
   Genes: Aeromonas_bestiarum_S12_bc12__testmultiplegenomes.RAST.CDS.3970

20. naphthoate synthase, EC 4.1.3.36
   O-Succinylbenzoyl-CoA => CoA + 1,4-Dihydroxy-2-naphthoate  (cytosol)
   Genes: Aeromonas_bestiarum_S12_bc12__testmultiplegenomes.RAST.CDS.3970

21. 1,4-dihydroxy-2-naphthoate octaprenyltransferase, EC 2.5.1.74
   1,4-Dihydroxy-2-naphthoate + H+ + all-trans-Octaprenyl diphosphate => 2-Demethylmenaquinol 8 + CO2 + Diphosphate  (cytosol)
   Genes: Aeromonas_bestiarum_S12_bc12__testmultiplegenomes.RAST.CDS.3964

22. S-adenosylmethione:2-demthylmenaquinole methyltransferase (menaquinone 8), EC 2.1.1.163
   2-Demethylmenaquinol 8 + S-Adenosyl-L-methionine => S-Adenosyl-L-homocysteine + H+ + Menaquinol 8  (cytosol)
   Genes: Aeromonas_bestiarum_S12_bc12__testmultiplegenomes.RAST.CDS.4473

Genes: Aeromonas_bestiarum_S12_bc12__testmultiplegenomes.RAST.CDS.1018, Aeromonas_bestiarum_S12_bc12__testmultiplegenomes.RAST.CDS.4473, Aeromonas_bestiarum_S12_bc12__testmultiplegenomes.RAST.CDS.4323, Aeromonas_bestiarum_S12_bc12__testmultiplegenomes.RAST.CDS.4545, Aeromonas_bestiarum_S12_bc12__testmultiplegenomes.RAST.CDS.3964, Aeromonas_bestiarum_S12_bc12__testmultiplegenomes.RAST.CDS.3970, Aeromonas_bestiarum_S12_bc12__testmultiplegenomes.RAST.CDS.2065, Aeromonas_bestiarum_S12_bc12__testmultiplegenomes.RAST.CDS.4547, Aeromonas_bestiarum_S12_bc12__testmultiplegenomes.RAST.CDS.4322, Aeromonas_bestiarum_S12_bc12__testmultiplegenomes.RAST.CDS.2418, Aeromonas_bestiarum_S12_bc12__testmultiplegenomes.RAST.CDS.3966, Aeromonas_bestiarum_S12_bc12__testmultiplegenomes.RAST.CDS.2584, Aeromonas_bestiarum_S12_bc12__testmultiplegenomes.RAST.CDS.4492, Aeromonas_bestiarum_S12_bc12__testmultiplegenomes.RAST.CDS.2585, Aeromonas_bestiarum_S12_bc12__testmultiplegenomes.RAST.CDS.3967, Aeromonas_bestiarum_S12_bc12__testmultiplegenomes.RAST.CDS.3968, Aeromonas_bestiarum_S12_bc12__testmultiplegenomes.RAST.CDS.3969, Aeromonas_bestiarum_S12_bc12__testmultiplegenomes.RAST.CDS.3972, Aeromonas_bestiarum_S12_bc12__testmultiplegenomes.RAST.CDS.3971

Subsystem: Ubiquinone and other terpenoid-quinone biosynthesis